Nitrogen metabolism - Ahrensia marina
KEGG pathway amax00910
Organism: Ahrensia marina (Prokaryotes > Bacteria > Alphaproteobacteria > Ahrensia)
Projected from a reference pathway through KEGG orthologs, so not all of it need apply to this organism.
Class: Metabolism > Energy metabolism

The biological process of the nitrogen cycle is a complex interplay among different microorganisms catalyzing different reactions, where nitrogen is found in various oxidation states ranging from +5 in nitrate to -3 in ammonia. The core nitrogen cycle involves four reduction pathways and two oxidation pathways. Nitrogen fixation is the process of reducing atmospheric molecular nitrogen to ammonia, a biologically useful reduced form incorporated into amino acids and other vital compounds. The ability of fixing atmospheric nitrogen by the nitrogenase enzyme complex is present in restricted prokaryotes (diazotrophs). The other reduction pathways are assimilatory nitrate reduction and dissimilatory nitrate reduction both for conversion to ammonia, and denitrification. Denitrification is a respiration in which nitrate or nitrite is reduced as a terminal electron acceptor under low oxygen or anoxic conditions, producing gaseous nitrogen compounds (N2, NO and N2O) to the atmosphere. The two oxidation pathways are nitrification and anaerobic ammonium oxidation (anammox). Nitrification is the oxidation of ammonia (NH3) with oxygen into nitrite followed by the oxidation of nitrite into nitrate. The first step is performed by ammonia-oxidizing microorganisms (e.g., Nitrosomonas and Nitrosococcus) and the second step by nitrite-oxidizing microorganisms (e.g., Nitrobacter). Anammox is a biochemical process of oxidizing ammonium (NH4+) into dinitrogen gas (N2) using nitrite as an electron acceptor. It occurs in the anammoxosome, a membrane bound compartment inside the cytoplasm, of anammox bacteria (e.g., Planctomycetes).

Assimilatory nitrate reduction, nitrate => ammonia (module M00531, complete in this genome)
1. Nitrate <=> Nitrite. Nitrite + Acceptor + H2O <=> Nitrate + Reduced acceptor (R00798, EC 1.7.99.-). Catalysed by nitrate reductase / nitrite oxidoreductase, alpha subunit: ABWH92_15145; nitrate reductase / nitrite oxidoreductase, beta subunit: narH (ABWH92_15140); assimilatory nitrate reductase catalytic subunit: ABWH92_00025; nitrate reductase gamma subunit: narI (ABWH92_15130).
2. Nitrite => Ammonia. Ammonia + 3 NAD+ + 2 H2O <=> Nitrite + 3 NADH + 3 H+ (R00787, EC 1.7.1.4). Catalysed by nitrite reductase [NAD(P)H] small subunit: nirD (ABWH92_00030); nitrite reductase [NAD(P)H] large subunit: nirB (ABWH92_00035). Alternatively: Ammonia + 3 NADP+ + 2 H2O <=> Nitrite + 3 NADPH + 3 H+ (R00789, EC 1.7.1.4). Catalysed by nitrite reductase [NAD(P)H] small subunit: nirD; nitrite reductase [NAD(P)H] large subunit: nirB.

Further reactions
Nitrate => Nitrite. Nitrate + Hydroquinone <=> Nitrite + Quinone + H2O (R09497, EC 1.7.5.1). Catalysed by nitrate reductase / nitrite oxidoreductase, alpha subunit: ABWH92_15145; nitrate reductase / nitrite oxidoreductase, beta subunit: narH; nitrate reductase gamma subunit: narI.
Ammonia => L-Glutamine. ATP + L-Glutamate + Ammonia <=> ADP + Orthophosphate + L-Glutamine (R00253, EC 6.3.1.2). Catalysed by glutamine synthetase: ABWH92_00975, ABWH92_00980, glnA (ABWH92_14430), ABWH92_16455.
L-Glutamate <=> Ammonia. L-Glutamate + NAD+ + H2O <=> 2-Oxoglutarate + Ammonia + NADH + H+ (R00243, EC 1.4.1.2). Catalysed by glutamate dehydrogenase: ABWH92_06885.
L-Glutamate <=> Ammonia. L-Glutamate + NADP+ + H2O <=> 2-Oxoglutarate + Ammonia + NADPH + H+ (R00248, EC 1.4.1.13). Catalysed by glutamate synthase (NADPH) large chain: gltB (ABWH92_04900); glutamate synthase (NADPH) small chain: ABWH92_04905.
L-Glutamine => L-Glutamate. 2 L-Glutamate + NADP+ <=> L-Glutamine + 2-Oxoglutarate + NADPH + H+ (R00114, EC 1.4.1.13). Catalysed by glutamate synthase (NADPH) large chain: gltB; glutamate synthase (NADPH) small chain: ABWH92_04905.
CO2 => HCO3-. HCO3- + H+ <=> CO2 + H2O (R10092, EC 4.2.1.1). Catalysed by carbonic anhydrase: ABWH92_15115; carbonic anhydrase: ABWH92_11860.

Other genes on the map
ABWH92_15150: antiporter [K02575]
ABWH92_15155: MFS transporter [K02575]
ABWH92_00050: CmpA/NrtA family ABC transporter substrate-binding protein [K15576]
ABWH92_00045: ABC transporter permease [K15577]

Modules complete in this genome
Assimilatory nitrate reduction, nitrate => ammonia (M00531)
